Organism: Schrenkiella parvula
Source: MapMan bin assignment (PLAZA 5.0)

Genes assigned to this bin (1):
- Sp6g07310

MapMan bin: RNA processing > RNA surveillance > exosome complex > associated co-factor activities > Nuclear Exosome Targeting (NEXT) activation complex > component RBM7
Identifier: 16.4.1.2.3.2
Parent bin: RNA processing > RNA surveillance > exosome complex > associated co-factor activities > Nuclear Exosome Targeting (NEXT) activation complex
